MapMan bin: Solute transport > carrier-mediated transport > MFS superfamily > OCT family > nicotinate transporter (NiaP)
Species: Sequoiadendron giganteum
Database: MapMan bin assignment (PLAZA 5.0)
Identifier: 24.2.2.3.1
Parent bin: Solute transport > carrier-mediated transport > MFS superfamily > OCT family

Genes assigned to this bin (1):
- SEGI_35551
